Organism: Desulfofustis glycolicus DSM 9705. Proteins placed by automatic annotation (unreviewed entries).

Sub-pathway: (R)-pantoate from 3-methyl-2-oxobutanoate
Step 1 of 2: 3-methyl-2-oxobutanoate hydroxymethyltransferase (EC 2.1.2.11). Genes: panB (SAMN02745124_00368, A0A1M5SJZ7), panB (SAMN02745124_01989, A0A1M5VZM5)
  (6R)-5,10-methylene-5,6,7,8-tetrahydrofolate + 3-methyl-2-oxobutanoate + H2O = 2-dehydropantoate + (6S)-5,6,7,8-tetrahydrofolate [RHEA:11824]
Step 2 of 2: 2-dehydropantoate 2-reductase (EC 1.1.1.169). Genes: SAMN02745124_01321 (A0A1M5UV57)
  (R)-pantoate + NADP(+) = 2-dehydropantoate + NADPH + H(+) [RHEA:16233]

Sub-pathway: beta-alanine from L-aspartate
Step 1 of 1: aspartate 1-decarboxylase (EC 4.1.1.11). Genes: panD (SAMN02745124_02599, A0A1M5WX07)
  L-aspartate + H(+) = beta-alanine + CO2 [RHEA:19497]

Sub-pathway: (R)-pantothenate from (R)-pantoate and beta-alanine
Step 1 of 1: pantoate--beta-alanine ligase (AMP-forming) (EC 6.3.2.1). Genes: panC (SAMN02745124_02598, A0A1M5WWZ6)
  (R)-pantoate + beta-alanine + ATP = (R)-pantothenate + AMP + diphosphate + H(+) [RHEA:10912]

Pathway: (R)-pantothenate biosynthesis (cofactor biosynthesis) in Desulfofustis glycolicus DSM 9705.
